Pyruvate metabolism in Micrococcus luteus 1058 MLUT
Subsystem of AGORA2 Micrococcus luteus 1058 MLUT, a genome-scale metabolic model of Micrococcus luteus 1058 MLUT, version 2.01. It holds 7 reactions and 7 genes.
Reactions are grouped by the subsystem they have in other AGORA2 strains.

1. aldehyde dehydrogenase (aminoacetaldehyde, nad[c]) (AACGLYDH), EC 1.2.1.3
   Aminoacetaldehyde + H2O + NAD+ ⇌ Glycine + 2 H+ + NADH  (cytoplasm)
   Genes: Micrococcus_luteus_1058_MLUT__.RAST.CDS.345 or Micrococcus_luteus_1058_MLUT__.RAST.CDS.168 or Micrococcus_luteus_1058_MLUT__.RAST.CDS.566

2. Acetyl-CoA:carbon-dioxide ligase (ADP-forming) (ACCOACL), EC 6.4.1.2
   Acetyl-CoA + Carboxybiotin-carboxyl-carrier protein → Holocarboxylase (biotin covalent bound to Lys residue of apoC) + Malonyl-CoA  (cytoplasm)
   Genes: Micrococcus_luteus_1058_MLUT__.RAST.CDS.842 and Micrococcus_luteus_1058_MLUT__.RAST.CDS.842

3. alcohol dehydrogenase (glycerol) (ALCD19), EC 1.1.1.1
   D-Glyceraldehyde + H+ + NADH ⇌ Glycerol + NAD+  (cytoplasm)
   Genes: Micrococcus_luteus_1058_MLUT__.RAST.CDS.346

4. L-Lactate dehydrogenase, irreversible (L_LACD)
   2 Ferricytochrome c + L-lactate → 2 Ferrocytochrome C + 2 H+ + Pyruvate  (cytoplasm)
   Genes: Micrococcus_luteus_1058_MLUT__.RAST.CDS.339

5. pyruvate oxidase (POX), EC 1.2.2.2
   H2O + Pyruvate + Ubiquinone-8 → Acetate + CO2 + Ubiquinol-8  (cytoplasm)
   Genes: Micrococcus_luteus_1058_MLUT__.RAST.CDS.742

6. L-Lactate dehydrogenase (ubiquinone) (L_LACD2), EC 1.1.2.3
   L-lactate + Ubiquinone-8 → Pyruvate + Ubiquinol-8  (cytoplasm)
   Genes: Micrococcus_luteus_1058_MLUT__.RAST.CDS.339

7. L-Lactate dehydrogenase (menaquinone) (L_LACD3), EC 1.1.2.3
   L-lactate + Menaquinone 8 → Menaquinol 8 + Pyruvate  (cytoplasm)
   Genes: Micrococcus_luteus_1058_MLUT__.RAST.CDS.339